Pathway: Valine, leucine and isoleucine biosynthesis - Thalassospira sp. GO-4
KEGG pathway thgo00290
Organism: Thalassospira sp. GO-4 (Prokaryotes > Bacteria > Alphaproteobacteria > Thalassospira)
Derived from the reference map by orthology, which does not show that the pathway is active here.
Class: Metabolism > Amino acid metabolism

[Valine/isoleucine biosynthesis, pyruvate => valine / 2-oxobutanoate => isoleucine (module M00019, complete in this genome)]
1. Pyruvate => (S)-2-Acetolactate. (S)-2-Acetolactate + CO2 <=> 2 Pyruvate (R00226, EC 2.2.1.6). Catalysed by acetolactate synthase I/II/III large subunit: M9H61_05655, M9H61_14685, M9H61_19705; acetolactate synthase I/III small subunit: ilvN (M9H61_19700).
2. (S)-2-Acetolactate <=> 3-Hydroxy-3-methyl-2-oxobutanoic acid (R05071, EC 1.1.1.86). Catalysed by ketol-acid reductoisomerase: ilvC (M9H61_19695).
3. 3-Hydroxy-3-methyl-2-oxobutanoic acid <=> (R)-2,3-Dihydroxy-3-methylbutanoate. (R)-2,3-Dihydroxy-3-methylbutanoate + NADP+ <=> 3-Hydroxy-3-methyl-2-oxobutanoic acid + NADPH + H+ (R04440, EC 1.1.1.86). Catalysed by ketol-acid reductoisomerase: ilvC.
Alternative to steps 2-3: (S)-2-Acetolactate => (R)-2,3-Dihydroxy-3-methylbutanoate. (R)-2,3-Dihydroxy-3-methylbutanoate + NADP+ <=> (S)-2-Acetolactate + NADPH + H+ (R04439, EC 1.1.1.86). Catalysed by ketol-acid reductoisomerase: ilvC.
4. (R)-2,3-Dihydroxy-3-methylbutanoate => 3-Methyl-2-oxobutanoic acid. (R)-2,3-Dihydroxy-3-methylbutanoate <=> 3-Methyl-2-oxobutanoic acid + H2O (R04441, EC 4.2.1.9). Catalysed by dihydroxy-acid dehydratase: ilvD (M9H61_01870), M9H61_20490.
5. 3-Methyl-2-oxobutanoic acid => L-Valine. L-Valine + 2-Oxoglutarate <=> 3-Methyl-2-oxobutanoic acid + L-Glutamate (R01214, EC 2.6.1.42). Catalysed by branched-chain amino acid aminotransferase: M9H61_03750, M9H61_08080, M9H61_17820.
6. New starting compound: 2-Oxobutanoate => (S)-2-Aceto-2-hydroxybutanoate. Pyruvate + 2-Oxobutanoate <=> (S)-2-Aceto-2-hydroxybutanoate + CO2 (R08648, EC 2.2.1.6). Catalysed by acetolactate synthase I/II/III large subunit: M9H61_05655, M9H61_14685, M9H61_19705; acetolactate synthase I/III small subunit: ilvN.
7. (S)-2-Aceto-2-hydroxybutanoate <=> (R)-3-Hydroxy-3-methyl-2-oxopentanoate (R05069, EC 1.1.1.86). Catalysed by ketol-acid reductoisomerase: ilvC.
8. (R)-3-Hydroxy-3-methyl-2-oxopentanoate <=> (R)-2,3-Dihydroxy-3-methylpentanoate. (R)-2,3-Dihydroxy-3-methylpentanoate + NADP+ <=> (R)-3-Hydroxy-3-methyl-2-oxopentanoate + NADPH + H+ (R05068, EC 1.1.1.86). Catalysed by ketol-acid reductoisomerase: ilvC.
9. (R)-2,3-Dihydroxy-3-methylpentanoate => (S)-3-Methyl-2-oxopentanoic acid. (R)-2,3-Dihydroxy-3-methylpentanoate <=> (S)-3-Methyl-2-oxopentanoic acid + H2O (R05070, EC 4.2.1.9). Catalysed by dihydroxy-acid dehydratase: ilvD, M9H61_20490.
10. (S)-3-Methyl-2-oxopentanoic acid => L-Isoleucine. L-Isoleucine + 2-Oxoglutarate <=> (S)-3-Methyl-2-oxopentanoic acid + L-Glutamate (R02199, EC 2.6.1.42). Catalysed by branched-chain amino acid aminotransferase: M9H61_03750, M9H61_08080, M9H61_17820.

[Leucine biosynthesis, 2-oxoisovalerate => 2-oxoisocaproate (module M00432, complete in this genome)]
1. 3-Methyl-2-oxobutanoic acid + Acetyl-CoA => alpha-Isopropylmalate. alpha-Isopropylmalate + CoA <=> Acetyl-CoA + 3-Methyl-2-oxobutanoic acid + H2O (R01213, EC 2.3.3.13). Catalysed by 2-isopropylmalate synthase: M9H61_00365, cimA (M9H61_09305).
2. alpha-Isopropylmalate <=> (2R,3S)-3-Isopropylmalate. alpha-Isopropylmalate <=> 2-Isopropylmaleate + H2O (R03968, EC 4.2.1.33). Catalysed by 3-isopropylmalate/(R)-2-methylmalate dehydratase large subunit: leuC (M9H61_11395); 3-isopropylmalate/(R)-2-methylmalate dehydratase small subunit: leuD (M9H61_11405). Then: (2R,3S)-3-Isopropylmalate <=> 2-Isopropylmaleate + H2O (R04001, EC 4.2.1.33). Catalysed by 3-isopropylmalate/(R)-2-methylmalate dehydratase large subunit: leuC; 3-isopropylmalate/(R)-2-methylmalate dehydratase small subunit: leuD.
3. (2R,3S)-3-Isopropylmalate => 4-Methyl-2-oxopentanoate. (2R,3S)-3-Isopropylmalate + NAD+ <=> (2S)-2-Isopropyl-3-oxosuccinate + NADH + H+ (R04426, EC 1.1.1.85). Catalysed by 3-isopropylmalate dehydrogenase: leuB (M9H61_11410). Then: 4-Methyl-2-oxopentanoate + CO2 <=> (2S)-2-Isopropyl-3-oxosuccinate (R01652). Non-enzymatic.

[Isoleucine biosynthesis, pyruvate => 2-oxobutanoate (module M00535, partly present)]
1. Pyruvate => (R)-2-Methylmalate. Reaction R07399. No gene is listed for this step.
2. (R)-2-Methylmalate => 2-Methylmaleate. (R)-2-Methylmalate <=> 2-Methylmaleate + H2O (R03896, EC 4.2.1.35). Catalysed by 3-isopropylmalate/(R)-2-methylmalate dehydratase large subunit: leuC; 3-isopropylmalate/(R)-2-methylmalate dehydratase small subunit: leuD.
3. 2-Methylmaleate => D-erythro-3-Methylmalate. 2-Methylmaleate + H2O <=> D-erythro-3-Methylmalate (R03898, EC 4.2.1.35). Catalysed by 3-isopropylmalate/(R)-2-methylmalate dehydratase large subunit: leuC; 3-isopropylmalate/(R)-2-methylmalate dehydratase small subunit: leuD.
4. D-erythro-3-Methylmalate => 2-Oxobutanoate. 2-Oxobutanoate + CO2 + NADH + H+ <=> D-erythro-3-Methylmalate + NAD+ (R00994, EC 1.1.1.85). Catalysed by 3-isopropylmalate dehydrogenase: leuB.

[Further reactions]
L-Threonine => 2-Oxobutanoate. L-Threonine <=> 2-Oxobutanoate + Ammonia (R00996, EC 4.3.1.19). Catalysed by threonine dehydratase: M9H61_02785, M9H61_03000, M9H61_04530, eutB (M9H61_10185).
3-Methyl-2-oxobutanoic acid => L-Valine. L-Valine + H2O + NAD+ <=> 3-Methyl-2-oxobutanoic acid + Ammonia + NADH + H+ (R01434, EC 1.4.1.9). Catalysed by leucine dehydrogenase: M9H61_06545.
(S)-3-Methyl-2-oxopentanoic acid => L-Isoleucine. L-Isoleucine + NAD+ + H2O <=> (S)-3-Methyl-2-oxopentanoic acid + Ammonia + NADH + H+ (R02196, EC 1.4.1.9). Catalysed by leucine dehydrogenase: M9H61_06545.
L-Leucine <=> 4-Methyl-2-oxopentanoate. L-Leucine + H2O + NAD+ <=> 4-Methyl-2-oxopentanoate + Ammonia + NADH + H+ (R01088, EC 1.4.1.9). Catalysed by leucine dehydrogenase: M9H61_06545.
L-Leucine <=> 4-Methyl-2-oxopentanoate. L-Leucine + 2-Oxoglutarate <=> 4-Methyl-2-oxopentanoate + L-Glutamate (R01090, EC 2.6.1.42). Catalysed by branched-chain amino acid aminotransferase: M9H61_03750, M9H61_08080, M9H61_17820.

[Modules complete in this genome]
Valine/isoleucine biosynthesis, pyruvate => valine / 2-oxobutanoate => isoleucine (M00019)
Isoleucine biosynthesis, threonine => 2-oxobutanoate => isoleucine (M00570)
Leucine biosynthesis, 2-oxoisovalerate => 2-oxoisocaproate (M00432)
